EMBL GEMs Ruegeria marina CGMCC 1 9108: Fatty Acid Degradation
Organism: Ruegeria marina CGMCC 1 9108
3 reactions and 7 genes.
The model file names no subsystems; reactions are grouped by the subsystem or pathway that their identifiers have in BiGG, VMH, KEGG or MetaCyc, so a group may be only a fragment of its pathway.

reaction | equation | compartment | EC | gene rule | PMID
ACOAD1: Acyl-CoA dehydrogenase (butanoyl-CoA) | Crotonoyl-CoA + H+ + NADH -> Butanoyl-CoA + NAD+ | cytosol | 1.3.99.2 | WP_093031564.1 or WP_093033114.1 | -
ACOAD2: Acyl-CoA dehydrogenase (hexanoyl-CoA) | H+ + Trans-Hex-2-enoyl-CoA + NADH -> Hexanoyl-CoA (n-C6:0CoA) + NAD+ | cytosol | 1.3.1.44 | WP_093031637.1 or WP_093033114.1 | -
FACOAL140: Fatty acid  CoA ligase  tetradecanoate | ATP + CoA + Tetradecanoate (n-C14:0) -> AMP + Diphosphate + Tetradecanoyl-CoA (n-C14:0CoA) | cytosol | - | WP_093027101.1 or WP_093031555.1 or WP_093036781.1 or WP_093036799.1 | -